UTP and CTP de novo biosynthesis in Candidatus Merdicola faecigallinarum
Subsystem of Merdicola_faecigallinarum_corn_gapFilled_adapted (ParkinsonLab/Chicken_microbiome), a genome-scale metabolic model of Candidatus Merdicola faecigallinarum. It holds 5 reactions and 3 genes.

reaction | equation | compartment | EC | gene rule | PMID
ATP:UMP phosphotransferase | H+ + ATP + UMP ⇌ ADP + UDP | cytosol | 2.7.4.22, 2.7.4.14, 2.7.4.5 | k141_206_7830_8537 | -
ATP:CMP phosphotransferase | H+ + ATP + CMP → ADP + CDP | cytosol | 2.7.4.22, 2.7.4.14, 2.7.4.5 | k141_206_7830_8537 or k141_221_21721_21074 | -
UTP:ammonia ligase(ADP-forming) | ATP + NH3 + UTP → Phosphate + 2 H+ + ADP + CTP | cytosol | 6.3.4.2 | k141_245_22649_24250 | -
UTP:L-glutamine amido-ligase (ADP-forming) | H2O + ATP + L-Glutamine + UTP → Phosphate + 2 H+ + ADP + L-Glutamate + CTP | cytosol | 6.3.4.2 | k141_245_22649_24250 | -
ATP:dCMP phosphotransferase | H+ + ATP + dCMP ⇌ ADP + dCDP | cytosol | 2.7.4.22, 2.7.4.14, 2.7.4.5 | k141_206_7830_8537 or k141_221_21721_21074 | -